Folate biosynthesis - Bradyrhizobium barranii subsp. barranii
KEGG pathway bban00790
Organism: Bradyrhizobium barranii subsp. barranii (Prokaryotes > Bacteria > Alphaproteobacteria > Bradyrhizobium)
Genes are placed on KEGG's reference pathway by orthology. The organism may not use every step.
Class: Metabolism > Metabolism of cofactors and vitamins

## Tetrahydrofolate biosynthesis, GTP => THF (module M00126, complete in this genome)
1) GTP => Formamidopyrimidine nucleoside triphosphate. GTP + H2O <=> Formamidopyrimidine nucleoside triphosphate (R00428, EC 3.5.4.16). Catalysed by GTP cyclohydrolase IA: folE (J4G43_017035), folE (J4G43_033165).
2) Formamidopyrimidine nucleoside triphosphate => 2,5-Diaminopyrimidine nucleoside triphosphate. Formamidopyrimidine nucleoside triphosphate + H2O <=> 2,5-Diaminopyrimidine nucleoside triphosphate + Formate (R05046, EC 3.5.4.16). Catalysed by GTP cyclohydrolase IA: folE.
3) 2,5-Diaminopyrimidine nucleoside triphosphate <=> 2,5-Diamino-6-(5'-triphosphoryl-3',4'-trihydroxy-2'-oxopentyl)-amino-4-oxopyrimidine (R05048, EC 3.5.4.16). Catalysed by GTP cyclohydrolase IA: folE.
4) 2,5-Diamino-6-(5'-triphosphoryl-3',4'-trihydroxy-2'-oxopentyl)-amino-4-oxopyrimidine => 7,8-Dihydroneopterin 3'-triphosphate. 7,8-Dihydroneopterin 3'-triphosphate + H2O <=> 2,5-Diamino-6-(5'-triphosphoryl-3',4'-trihydroxy-2'-oxopentyl)-amino-4-oxopyrimidine (R04639, EC 3.5.4.16). Catalysed by GTP cyclohydrolase IA: folE.
5) 7,8-Dihydroneopterin 3'-triphosphate => Dihydroneopterin phosphate. Reaction R04638. No gene is listed for this step.
6) Dihydroneopterin phosphate => 7,8-Dihydroneopterin. Reaction R04621. No gene is listed for this step.
  Alternative to steps 5-6: 7,8-Dihydroneopterin 3'-triphosphate => 7,8-Dihydroneopterin. 7,8-Dihydroneopterin 3'-triphosphate + 3 H2O <=> 7,8-Dihydroneopterin + 3 Orthophosphate (R04620, EC 3.1.3.1). Catalysed by alkaline phosphatase: J4G43_001745; alkaline phosphatase D: J4G43_001680.
7) 7,8-Dihydroneopterin => 6-(Hydroxymethyl)-7,8-dihydropterin. 7,8-Dihydroneopterin <=> Glycolaldehyde + 6-(Hydroxymethyl)-7,8-dihydropterin (R03504, EC 4.1.2.25). Catalysed by 7,8-dihydroneopterin aldolase/epimerase/oxygenase: folB (J4G43_017390).
8) 6-(Hydroxymethyl)-7,8-dihydropterin => 6-Hydroxymethyl-7,8-dihydropterin diphosphate. ATP + 6-(Hydroxymethyl)-7,8-dihydropterin <=> AMP + 6-Hydroxymethyl-7,8-dihydropterin diphosphate (R03503, EC 2.7.6.3). Catalysed by 2-amino-4-hydroxy-6-hydroxymethyldihydropteridine diphosphokinase: folK (J4G43_017385).
9) From the product of step 7: 6-(Hydroxymethyl)-7,8-dihydropterin => Dihydropteroate. 6-(Hydroxymethyl)-7,8-dihydropterin + 4-Aminobenzoate <=> Dihydropteroate + H2O (R03066, EC 2.5.1.15). Catalysed by dihydropteroate synthase: folP (J4G43_017395).
10) From the product of step 8: 6-Hydroxymethyl-7,8-dihydropterin diphosphate => Dihydropteroate. 6-Hydroxymethyl-7,8-dihydropterin diphosphate + 4-Aminobenzoate <=> Diphosphate + Dihydropteroate (R03067, EC 2.5.1.15). Catalysed by dihydropteroate synthase: folP.
11) Dihydropteroate => Dihydrofolate. ATP + Dihydropteroate + L-Glutamate <=> ADP + Orthophosphate + Dihydrofolate (R02237, EC 6.3.2.12, 6.3.2.17). Catalysed by dihydrofolate synthase / folylpolyglutamate synthase: J4G43_000470.
12) Dihydrofolate <=> Tetrahydrofolate. Tetrahydrofolate + NAD+ <=> Dihydrofolate + NADH + H+ (R00936, EC 1.5.1.3). Catalysed by dihydrofolate reductase: J4G43_038690. Alternatively: Tetrahydrofolate + NADP+ <=> Dihydrofolate + NADPH + H+ (R00939, EC 1.5.1.3). Catalysed by dihydrofolate reductase: J4G43_038690.

## PreQ1 biosynthesis, GTP => 7-Aminomethyl-7-deazaguanine (module M00988, complete in this genome)
1) GTP => Formamidopyrimidine nucleoside triphosphate. Reaction R00428 (folE), as in step 1 of module M00126.
2) Formamidopyrimidine nucleoside triphosphate => 2,5-Diaminopyrimidine nucleoside triphosphate. Reaction R05046 (folE), as in step 2 of module M00126.
3) 2,5-Diaminopyrimidine nucleoside triphosphate => 2,5-Diamino-6-(5'-triphosphoryl-3',4'-trihydroxy-2'-oxopentyl)-amino-4-oxopyrimidine. Reaction R05048 (folE), as in step 3 of module M00126.
4) 2,5-Diamino-6-(5'-triphosphoryl-3',4'-trihydroxy-2'-oxopentyl)-amino-4-oxopyrimidine => 7,8-Dihydroneopterin 3'-triphosphate. Reaction R04639 (folE), as in step 4 of module M00126.
5) 7,8-Dihydroneopterin 3'-triphosphate => 6-Carboxy-5,6,7,8-tetrahydropterin. 7,8-Dihydroneopterin 3'-triphosphate + H2O <=> 6-Carboxy-5,6,7,8-tetrahydropterin + Acetaldehyde + Triphosphate (R09959, EC 4.1.2.50). Catalysed by 6-pyruvoyltetrahydropterin/6-carboxytetrahydropterin synthase: J4G43_013660.
6) 6-Carboxy-5,6,7,8-tetrahydropterin => 7-Carboxy-7-carbaguanine. 6-Carboxy-5,6,7,8-tetrahydropterin <=> 7-Carboxy-7-carbaguanine + Ammonia (R10002, EC 4.3.99.3). Catalysed by 7-carboxy-7-deazaguanine synthase: queE (J4G43_013665).
7) 7-Carboxy-7-carbaguanine => 7-Cyano-7-carbaguanine. 2 ATP + Ammonia + 7-Carboxy-7-carbaguanine <=> 2 AMP + 2 Diphosphate + 7-Cyano-7-carbaguanine (R09978, EC 6.3.4.20). Catalysed by 7-cyano-7-deazaguanine synthase: queC (J4G43_026525).
8) 7-Cyano-7-carbaguanine => 7-Aminomethyl-7-carbaguanine. 7-Aminomethyl-7-carbaguanine + 2 NADP+ <=> 7-Cyano-7-carbaguanine + 2 NADPH + 2 H+ (R07605, EC 1.7.1.13). Catalysed by 7-cyano-7-deazaguanine reductase: queF (J4G43_028995).

## Molybdenum cofactor biosynthesis, GTP => molybdenum cofactor (module M00880, complete in this genome)
1) GTP => (8S)-3',8-Cyclo-7,8-dihydroguanosine 5'-triphosphate. GTP + S-Adenosyl-L-methionine + Reduced acceptor <=> (8S)-3',8-Cyclo-7,8-dihydroguanosine 5'-triphosphate + 5'-Deoxyadenosine + L-Methionine + Acceptor (R09394, EC 4.1.99.22). Catalysed by GTP 3',8-cyclase: moaA (J4G43_020585).
2) (8S)-3',8-Cyclo-7,8-dihydroguanosine 5'-triphosphate => Precursor Z. (8S)-3',8-Cyclo-7,8-dihydroguanosine 5'-triphosphate + H2O <=> Precursor Z + Diphosphate (R11372, EC 4.6.1.17). Catalysed by cyclic pyranopterin monophosphate synthase: moaC (J4G43_029100).
3) Precursor Z => Molybdopterin. Precursor Z + 2 Thiocarboxy-[sulfur-carrier protein] <=> Molybdopterin + 2 Sulfur-carrier protein (R09395, EC 2.8.1.12). Catalysed by molybdopterin synthase catalytic subunit: J4G43_008525.
4) Molybdopterin => Adenylated molybdopterin. ATP + Molybdopterin <=> Diphosphate + Adenylated molybdopterin (R09726, EC 2.7.7.75). Catalysed by molybdopterin adenylyltransferase: moaB (J4G43_013840).
5) Adenylated molybdopterin => Molybdoenzyme molybdenum cofactor. Adenylated molybdopterin + Molybdate <=> Molybdoenzyme molybdenum cofactor + AMP + H2O (R09735, EC 2.10.1.1). Catalysed by molybdopterin molybdotransferase: J4G43_012675, J4G43_012680, J4G43_012710, J4G43_029150.

## Further reactions
  GTP => 2,5-Diamino-6-(5-phospho-D-ribosylamino)pyrimidin-4(3H)-one. GTP + 4 H2O <=> Formate + 2,5-Diamino-6-(5-phospho-D-ribosylamino)pyrimidin-4(3H)-one + 2 Orthophosphate (R00425, EC 3.5.4.25). Catalysed by 3,4-dihydroxy 2-butanone 4-phosphate synthase / GTP cyclohydrolase II: ribB (J4G43_014455).
  7,8-Dihydroneopterin 3'-triphosphate => 6-Pyruvoyltetrahydropterin. 7,8-Dihydroneopterin 3'-triphosphate <=> 6-Pyruvoyltetrahydropterin + Triphosphate (R04286, EC 4.2.3.12). Catalysed by 6-pyruvoyltetrahydropterin/6-carboxytetrahydropterin synthase: J4G43_013660.
  7,8-Dihydroneopterin => 7,8-Dihydroxanthopterin. 7,8-Dihydroneopterin + Oxygen <=> 7,8-Dihydroxanthopterin + Formate + Glycolaldehyde (R11037, EC 1.13.11.81). Catalysed by 7,8-dihydroneopterin aldolase/epimerase/oxygenase: folB.
  7,8-Dihydroneopterin <=> 7,8-Dihydromonapterin (R11073, EC 5.1.99.8). Catalysed by 7,8-dihydroneopterin aldolase/epimerase/oxygenase: folB.
  4-(beta-D-Ribofuranosyl)aniline 5'-phosphate + 6-Hydroxymethyl-7,8-dihydropterin diphosphate => N-[(7,8-Dihydropterin-6-yl)methyl]-4-(beta-D-ribofuranosyl)aniline 5'-phosphate. 6-Hydroxymethyl-7,8-dihydropterin diphosphate + 4-(beta-D-Ribofuranosyl)aniline 5'-phosphate <=> N-[(7,8-Dihydropterin-6-yl)methyl]-4-(beta-D-ribofuranosyl)aniline 5'-phosphate + Diphosphate (R10339, EC 2.5.1.105). Catalysed by 7,8-dihydropterin-6-yl-methyl-4-(beta-D-ribofuranosyl)aminobenzene 5'-phosphate synthase: J4G43_034105.
  Dihydrofolate <=> Folate. Dihydrofolate + NAD+ <=> Folate + NADH + H+ (R02235, EC 1.5.1.3). Catalysed by dihydrofolate reductase: J4G43_038690.
  Folate => Tetrahydrofolate. Tetrahydrofolate + 2 NAD+ <=> Folate + 2 NADH + 2 H+ (R00937, EC 1.5.1.3). Catalysed by dihydrofolate reductase: J4G43_038690.
  Tetrahydrofolate <=> THF-L-glutamate. ATP + Tetrahydrofolate + L-Glutamate <=> ADP + Orthophosphate + THF-L-glutamate (R00942, EC 6.3.2.17). Catalysed by dihydrofolate synthase / folylpolyglutamate synthase: J4G43_000470.
  Folate => Tetrahydrofolate. Tetrahydrofolate + 2 NADP+ <=> Folate + 2 NADPH + 2 H+ (R00940, EC 1.5.1.3). Catalysed by dihydrofolate reductase: J4G43_038690.
  Dihydrofolate <=> Folate. Dihydrofolate + NADP+ <=> Folate + NADPH + H+ (R02236, EC 1.5.1.3). Catalysed by dihydrofolate reductase: J4G43_038690.
  4a-Hydroxytetrahydrobiopterin => Dihydrobiopterin. 4a-Hydroxytetrahydrobiopterin <=> Dihydrobiopterin + H2O (R04734, EC 4.2.1.96). Catalysed by 4a-hydroxytetrahydrobiopterin dehydratase: J4G43_001690.
  7,8-Dihydrobiopterin => Tetrahydrobiopterin. Tetrahydrobiopterin + NADP+ <=> 7,8-Dihydrobiopterin + NADPH + H+ (R11765, EC 1.5.1.3). Catalysed by dihydrofolate reductase: J4G43_038690.
  Molybdoenzyme molybdenum cofactor => Guanylyl molybdenum cofactor. Molybdoenzyme molybdenum cofactor + GTP <=> Guanylyl molybdenum cofactor + Diphosphate (R11581, EC 2.7.7.77). Catalysed by molybdenum cofactor guanylyltransferase: mobA (J4G43_012695).
  Chorismate => 4-Amino-4-deoxychorismate. Chorismate + L-Glutamine <=> 4-Amino-4-deoxychorismate + L-Glutamate (R01716, EC 2.6.1.85). Catalysed by para-aminobenzoate synthetase component II: J4G43_043525; para-aminobenzoate synthetase component I: pabB (J4G43_043520).
  THF-polyglutamate <=> THF-polyglutamate. ATP + THF-polyglutamate(n) + L-Glutamate <=> ADP + Orthophosphate + THF-polyglutamate(n+1) (R04241, EC 6.3.2.17). Catalysed by dihydrofolate synthase / folylpolyglutamate synthase: J4G43_000470.

## Modules complete in this genome
  Tetrahydrofolate biosynthesis, GTP => THF (M00126)
  Molybdenum cofactor biosynthesis, GTP => molybdenum cofactor (M00880)
  PreQ1 biosynthesis, GTP => 7-Aminomethyl-7-deazaguanine (M00988)
